MapMan bin: RNA processing > organelle machinery > ribonuclease activities > endoribonuclease (RNase E)
Species: Arabidopsis thaliana
Database: MapMan bin assignment (PLAZA 5.0)
Identifier: 16.11.1.3
Parent bin: RNA processing > organelle machinery > ribonuclease activities

Genes assigned to this bin (1):
- RNEE/G (RNAse E/G-like protein)
